# Valine, leucine and isoleucine degradation - Candidatus Fukatsuia symbiotica
KEGG pathway fsm00280
Organism: Candidatus Fukatsuia symbiotica (Prokaryotes > Bacteria > Enterobacteria > Fukatsuia)
Derived from the reference map by orthology, which does not show that the pathway is active here.
Class: Metabolism > Amino acid metabolism

Reactions
L-Leucine <=> 4-Methyl-2-oxopentanoate. L-Leucine + 2-Oxoglutarate <=> 4-Methyl-2-oxopentanoate + L-Glutamate (R01090, EC 2.6.1.42). Catalysed by branched-chain amino acid aminotransferase: CCS41_10770.
Enzyme N6-(dihydrolipoyl)lysine => Enzyme N6-(lipoyl)lysine. Enzyme N6-(dihydrolipoyl)lysine + NAD+ <=> Enzyme N6-(lipoyl)lysine + NADH + H+ (R07618, EC 1.8.1.4). Catalysed by dihydrolipoyl dehydrogenase: lpdA (CCS41_03695).
L-Valine <=> 3-Methyl-2-oxobutanoic acid. L-Valine + 2-Oxoglutarate <=> 3-Methyl-2-oxobutanoic acid + L-Glutamate (R01214, EC 2.6.1.42). Catalysed by branched-chain amino acid aminotransferase: CCS41_10770.
L-Isoleucine <=> (S)-3-Methyl-2-oxopentanoic acid. L-Isoleucine + 2-Oxoglutarate <=> (S)-3-Methyl-2-oxopentanoic acid + L-Glutamate (R02199, EC 2.6.1.42). Catalysed by branched-chain amino acid aminotransferase: CCS41_10770.
